# Acarbose and validamycin biosynthesis - Novilysobacter avium
KEGG pathway lavi00525
Organism: Novilysobacter avium (Prokaryotes > Bacteria > other Gammaproteobacteria > Novilysobacter)
Derived from the reference map by orthology, which does not show that the pathway is active here.
Class: Metabolism > Biosynthesis of other secondary metabolites

Reactions
D-Glucose 1-phosphate => dTDP-glucose. dTTP + D-Glucose 1-phosphate <=> Diphosphate + dTDP-glucose (R02328, EC 2.7.7.24). Catalysed by glucose-1-phosphate thymidylyltransferase: rfbA (INQ42_04205).
dTDP-glucose => dTDP-4-oxo-6-deoxy-D-glucose. dTDP-glucose <=> dTDP-4-oxo-6-deoxy-D-glucose + H2O (R06513, EC 4.2.1.46). Catalysed by dTDP-glucose 4,6-dehydratase: rfbB (INQ42_04200).
